Pathway: Butanoate metabolism - Shewanella frigidimarina
KEGG pathway sfr00650
Organism: Shewanella frigidimarina (Prokaryotes > Bacteria > other Gammaproteobacteria > Shewanella)
The steps and any description are KEGG's general ones. This genome's genes are matched to them by orthology.
Class: Metabolism > Carbohydrate metabolism

GABA (gamma-Aminobutyrate) shunt (module M00027, partly present)
(1) L-Glutamate => 4-Aminobutanoate. Reaction R00261. No gene is listed for this step.
(2) 4-Aminobutanoate <=> Succinate semialdehyde. 4-Aminobutanoate + 2-Oxoglutarate <=> Succinate semialdehyde + L-Glutamate (R01648, EC 2.6.1.19). Catalysed by 4-aminobutyrate aminotransferase / (S)-3-amino-2-methylpropionate transaminase / 5-aminovalerate transaminase: Sfri_3003.
(3) Succinate semialdehyde => Succinate. Succinate semialdehyde + NAD+ + H2O <=> Succinate + NADH + H+ (R00713, EC 1.2.1.16). Catalysed by succinate-semialdehyde dehydrogenase / glutarate-semialdehyde dehydrogenase: Sfri_2032, Sfri_3004. Alternatively: Succinate semialdehyde + NADP+ + H2O <=> Succinate + NADPH + H+ (R00714, EC 1.2.1.16, 1.2.1.79). Catalysed by succinate-semialdehyde dehydrogenase / glutarate-semialdehyde dehydrogenase: Sfri_2032, Sfri_3004.

Ketone body biosynthesis, acetyl-CoA => acetoacetate/3-hydroxybutyrate/acetone (module M00088, partly present)
(1) Acetyl-CoA <=> Acetoacetyl-CoA. 2 Acetyl-CoA <=> CoA + Acetoacetyl-CoA (R00238, EC 2.3.1.9). Catalysed by acetyl-CoA C-acetyltransferase: Sfri_1338, Sfri_2063.
(2) Acetoacetyl-CoA + Acetyl-CoA => (S)-3-Hydroxy-3-methylglutaryl-CoA. Reaction R01978. No gene is listed for this step.
(3) (S)-3-Hydroxy-3-methylglutaryl-CoA => Acetoacetate + Acetyl-CoA. (S)-3-Hydroxy-3-methylglutaryl-CoA <=> Acetyl-CoA + Acetoacetate (R01360, EC 4.1.3.4). Catalysed by hydroxymethylglutaryl-CoA lyase: Sfri_2731.
(4) Acetoacetate <=> (R)-3-Hydroxybutanoate. (R)-3-Hydroxybutanoate + NAD+ <=> Acetoacetate + NADH + H+ (R01361, EC 1.1.1.30). Catalysed by 3-hydroxybutyrate dehydrogenase: Sfri_3166.
(5) From the product of step 3: Acetoacetate => Acetone. Reaction R01366. No gene is listed for this step.

Further reactions
  Acetoacetate <=> Acetoacetyl-CoA. Succinyl-CoA + Acetoacetate <=> Succinate + Acetoacetyl-CoA (R00410, EC 2.8.3.5). Catalysed by 3-oxoacid CoA-transferase subunit A: Sfri_2732; 3-oxoacid CoA-transferase subunit B: Sfri_2733.
  Succinate <=> Fumarate. Quinone + Succinate <=> Hydroquinone + Fumarate (R02164, EC 1.3.5.1). Catalysed by succinate dehydrogenase flavoprotein subunit: Sfri_0457, Sfri_0679; succinate dehydrogenase flavoprotein subunit: Sfri_2345; succinate dehydrogenase iron-sulfur subunit: Sfri_2344; succinate dehydrogenase cytochrome b subunit: Sfri_2347; succinate dehydrogenase membrane anchor subunit: Sfri_2346; succinate dehydrogenase iron-sulfur subunit: Sfri_0458, Sfri_0678; succinate dehydrogenase subunit C: Sfri_0456, Sfri_0680.
  Fumarate <=> Succinate. Succinate + 2 Ferricytochrome c <=> Fumarate + 2 Ferrocytochrome c (R13137, EC 1.3.2.4). Catalysed by fumarate reductase (cytochrome): Sfri_3690.
  Pyruvate => Acetyl-CoA. Acetyl-CoA + Formate <=> CoA + Pyruvate (R00212, EC 2.3.1.54). Catalysed by formate C-acetyltransferase: Sfri_2473.
  Pyruvate => (S)-2-Acetolactate. (S)-2-Acetolactate + CO2 <=> 2 Pyruvate (R00226, EC 2.2.1.6). Catalysed by acetolactate synthase I/II/III large subunit: Sfri_1628, Sfri_0422; acetolactate synthase I/III small subunit: Sfri_1627; acetolactate synthase II small subunit: Sfri_0423.
  (R)-Acetoin <=> (R,R)-Butane-2,3-diol. (R,R)-Butane-2,3-diol + NAD+ <=> (R)-Acetoin + NADH + H+ (R02946, EC 1.1.1.4). Catalysed by meso-butanediol dehydrogenase / (S,S)-butanediol dehydrogenase / diacetyl reductase: Sfri_0232.
  Diacetyl => (R)-Acetoin. (R)-Acetoin + NAD+ <=> Diacetyl + NADH + H+ (R02855, EC 1.1.1.303). Catalysed by meso-butanediol dehydrogenase / (S,S)-butanediol dehydrogenase / diacetyl reductase: Sfri_0232.
  Diacetyl => (S)-Acetoin. Diacetyl + NADH + H+ <=> (S)-Acetoin + NAD+ (R09078, EC 1.1.1.304). Catalysed by meso-butanediol dehydrogenase / (S,S)-butanediol dehydrogenase / diacetyl reductase: Sfri_0232.
  (S)-Acetoin <=> (S,S)-Butane-2,3-diol. (S,S)-Butane-2,3-diol + NAD+ <=> (S)-Acetoin + NADH + H+ (R03707, EC 1.1.1.76). Catalysed by meso-butanediol dehydrogenase / (S,S)-butanediol dehydrogenase / diacetyl reductase: Sfri_0232.
  Butanal => Butanoyl-CoA. Butanal + CoA + NAD+ <=> Butanoyl-CoA + NADH + H+ (R01172, EC 1.2.1.10). Catalysed by acetaldehyde dehydrogenase / alcohol dehydrogenase: Sfri_1898.
  Crotonoyl-CoA => Butanoyl-CoA. Butanoyl-CoA + NAD+ <=> Crotonoyl-CoA + NADH + H+ (R01171, EC 1.3.1.44). Catalysed by enoyl-[acyl-carrier protein] reductase / trans-2-enoyl-CoA reductase (NAD+): Sfri_2585.
  Crotonoyl-CoA <=> (S)-3-Hydroxybutanoyl-CoA. (S)-3-Hydroxybutanoyl-CoA <=> Crotonoyl-CoA + H2O (R03026, EC 4.2.1.17). Catalysed by 3-hydroxyacyl-CoA dehydrogenase / enoyl-CoA hydratase / 3-hydroxybutyryl-CoA epimerase: Sfri_2676; 3-hydroxyacyl-CoA dehydrogenase / enoyl-CoA hydratase / 3-hydroxybutyryl-CoA epimerase / enoyl-CoA isomerase: Sfri_0013.
  (S)-3-Hydroxybutanoyl-CoA <=> Acetoacetyl-CoA. (S)-3-Hydroxybutanoyl-CoA + NAD+ <=> Acetoacetyl-CoA + NADH + H+ (R01975, EC 1.1.1.35). Catalysed by 3-hydroxyacyl-CoA dehydrogenase / enoyl-CoA hydratase / 3-hydroxybutyryl-CoA epimerase: Sfri_2676; 3-hydroxyacyl-CoA dehydrogenase / enoyl-CoA hydratase / 3-hydroxybutyryl-CoA epimerase / enoyl-CoA isomerase: Sfri_0013.
  (S)-3-Hydroxybutanoyl-CoA <=> (R)-3-Hydroxybutanoyl-CoA (R03276, EC 5.1.2.3). Catalysed by 3-hydroxyacyl-CoA dehydrogenase / enoyl-CoA hydratase / 3-hydroxybutyryl-CoA epimerase: Sfri_2676; 3-hydroxyacyl-CoA dehydrogenase / enoyl-CoA hydratase / 3-hydroxybutyryl-CoA epimerase / enoyl-CoA isomerase: Sfri_0013.
  Glutaconyl-1-CoA => Crotonoyl-CoA. Glutaconyl-1-CoA <=> Crotonoyl-CoA + CO2 (R03028, EC 1.3.8.6, 7.2.4.5). Catalysed by carboxybiotin decarboxylase: Sfri_1067.
  meso-2,3-Butanediol <=> (R)-Acetoin. meso-2,3-Butanediol + NAD+ <=> (R)-Acetoin + NADH + H+ (R10505, EC 1.1.1.-). Catalysed by meso-butanediol dehydrogenase / (S,S)-butanediol dehydrogenase / diacetyl reductase: Sfri_0232.
